Folate Metabolism in Maribacter forsetii DSM 18668
Subsystem of EMBL GEMs Maribacter forsetii DSM 18668, a genome-scale metabolic model of Maribacter forsetii DSM 18668. It holds 14 reactions and 9 genes.
The model file names no subsystems; reactions are grouped by the subsystem or pathway that their identifiers have in BiGG, VMH, KEGG or MetaCyc, so a group may be only a fragment of its pathway.

1. Alkaline phosphatase  Dihydroneopterin (AKP1), EC 3.1.3.1
   2-Amino-4-hydroxy-6-(erythro-1,2,3-trihydroxypropyl)dihydropteridine triphosphate + 3 H2O → Dihydroneopterin + 2 H+ + 3 Phosphate  (cytosol)
   Genes: WP_051941711.1

2. Glycolaldehyde dehydrogenase (GCALDD), EC 1.2.1.21
   Glycolaldehyde + H2O + Nicotinamide adenine dinucleotide → Glycolate + 2 H+ + Nicotinamide adenine dinucleotide - reduced  (cytosol)
   Genes: WP_036154523.1

3. 2-amino-4-hydroxy-6-hydroxymethyldihydropteridine diphosphokinase (HPPK)
   ATP + 2 Amino 4 hydroxy 6 hydroxymethyl 7 8 dihydropteridine → AMP + H+ + 2 Amino 4 hydroxy 6 hydroxymethyl 7 8 dihydropteridine diphosphate  (cytosol)

4. Dihydropteroate synthase (FOLD3), EC 2.5.1.15
   4-Aminobenzoate + 2 Amino 4 hydroxy 6 hydroxymethyl 7 8 dihydropteridine diphosphate → Dihydropteroate + Diphosphate  (cytosol)
   Genes: WP_036152589.1

5. Methylenetetrahydrofolate dehydrogenase (NADP) (MTHFD), EC 1.5.1.5
   5,10-Methylenetetrahydrofolate + Nicotinamide adenine dinucleotide phosphate ⇌ 5,10-Methenyltetrahydrofolate + Nicotinamide adenine dinucleotide phosphate - reduced  (cytosol)
   Genes: WP_036152216.1

6. Methenyltetrahydrofolate cyclohydrolase (MTHFC), EC 3.5.4.9
   H2O + 5,10-Methenyltetrahydrofolate ⇌ 10-Formyltetrahydrofolate + H+  (cytosol)
   Genes: WP_036152216.1

7. Formyltetrahydrofolate deformylase (FTHFD), EC 3.5.1.10
   10-Formyltetrahydrofolate + H2O → Formate + H+ + 5,6,7,8-Tetrahydrofolate  (cytosol)
   Genes: WP_036152760.1

8. Formate-tetrahydrofolate ligase (FTHFLi), EC 6.3.4.3
   ATP + Formate + 5,6,7,8-Tetrahydrofolate → 10-Formyltetrahydrofolate + ADP + Phosphate  (cytosol)
   Genes: WP_036152216.1

9. Tetrahydrofolate aminomethyltransferase (THFAT), EC 2.1.2.10
   H2O + 5,10-Methenyltetrahydrofolate → 5-Formyltetrahydrofolate + H+  (cytosol)
   Genes: WP_036154850.1

10. Aminomethyltransferase (FOMETRi), EC 2.1.2.10
   5-Formyltetrahydrofolate + H+ → H2O + 5,10-Methenyltetrahydrofolate  (cytosol)
   Genes: WP_036157275.1

11. 5 formethyltetrahydrofolate cyclo ligase (FTHFCL), EC 6.3.3.2
   5-Formyltetrahydrofolate + ATP → ADP + 5,10-Methenyltetrahydrofolate + Phosphate  (cytosol)
   Genes: WP_036157275.1

12. 5,10-methylenetetrahydrofolate reductase (NADH) (MTHFR2), EC 1.5.1.20
   2 H+ + 5,10-Methylenetetrahydrofolate + Nicotinamide adenine dinucleotide - reduced → 5-Methyltetrahydrofolate + Nicotinamide adenine dinucleotide  (cytosol)
   Genes: WP_036156275.1

13. Dihydrofolate reductase (DHFOR2)
   7,8-Dihydrofolate + Nicotinamide adenine dinucleotide phosphate ⇌ Nicotinamide adenine dinucleotide phosphate - reduced + Folate  (cytosol)
   Genes: WP_036156356.1

14. Folate reductase (FOLR2), EC 1.5.1.3
   Nicotinamide adenine dinucleotide phosphate - reduced + Folate → 7,8-Dihydrofolate + Nicotinamide adenine dinucleotide phosphate  (cytosol)
   Genes: WP_036156356.1

Genes: WP_051941711.1, WP_036156356.1, WP_036152589.1, WP_036157275.1, WP_036152760.1, WP_036152216.1, WP_036154523.1, WP_036156275.1, WP_036154850.1